Pathway: ErbB signaling pathway - Leuresthes tenuis (California grunion)
KEGG pathway ltu04012
Organism: Leuresthes tenuis (California grunion) (Eukaryotes > Animals > Fishes > other Teleostei)
Derived from the reference map by orthology, which does not show that the pathway is active here.
Only part of this genome's gene assignments is listed here.
Class: Environmental Information Processing > Signal transduction

Interactions and regulation (reference wiring, genes placed by orthology)
- egf activates egfra/140284905 [EGFR].
- egfra/140284905 [EGFR] activates plcg1/plcg2/140311549 [PLCG1], 140278099 [STAT5B], crkl/crk/140279373 [CRK] and shc1 group (shc1, shc2, shc3, 140302461 [SHC4]) by phosphorylation.
- egfra/140284905 [EGFR] activates src/140303107 [SRC] and grb2b.
- plcg1/plcg2/140311549 [PLCG1] is linked to camk2a group (camk2a, camk2d2, camk2b1, camk2g2, 140276949 [CAMK2], 140278111 [CAMK2], 140282110 [CAMK2]) via D-myo-Inositol 1,4,5-trisphosphate.
- plcg1/plcg2/140311549 [PLCG1] is linked to prkcab group (prkcab, prkcaa, prkcbb, prkcba, prkcg) via Diacylglycerol.
- crkl/crk/140279373 [CRK] activates abl1/abl2.
- shc1 group activates grb2b.
- grb2b activates sos2/140305220 [SOS].
- sos2/140305220 [SOS] activates kras/140274008 [KRAS].
- kras/140274008 [KRAS] activates braf/raf1a/araf.
- braf/raf1a/araf activates map2k1/map2k2b/map2k2a by phosphorylation.
- map2k1/map2k2b/map2k2a activates mapk3/mapk1 by phosphorylation.
- mapk3/mapk1 activates elk1 by phosphorylation.
- grb2b activates gab1/140281447 [GAB1].
- gab1/140281447 [GAB1] activates pik3cd group (pik3cd, pik3r2, pik3r1, pik3r3b, 140268427 [PIK3CA_B_D], 140268638 [PIK3R1_2_3], 140309330 [PIK3R1_2_3], 140311744 [PIK3R1_2_3]).
- pik3cd group is linked to akt1 group (akt1, akt3b, akt3a, akt2, 140279804 [AKT]) via Phosphatidylinositol-3,4,5-trisphosphate.
- akt1 group activates mtor by phosphorylation.
- akt1 group inhibits badb, gsk3ba, cdkn1bb and cdkn1d/cdkn1a by phosphorylation.
- mtor activates rps6kb1a/rps6kb1b/140305289 [RPS6KB] by phosphorylation.
- egfra/140284905 [EGFR] activates plcg1/plcg2/140311549 [PLCG1], cbl/140279219 [CBL], 140278099 [STAT5B] and crkl/crk/140279373 [CRK] by phosphorylation.
- egfra/140284905 [EGFR] activates src/140303107 [SRC] and grb2b.
- erbb2 activates shc1 group by phosphorylation.
- erbb2 activates grb2b.
- pak2b group (pak2b, pak6b, 140270166 [PAK2], 140279496 [PAK3], 140270565 [PAK6]) acts indirectly on map2k4b/map2k7/140272840 [MAP2K4].
- map2k4b/map2k7/140272840 [MAP2K4] activates mapk10 group (mapk10, mapk8b, mapk8a, mapk9) by phosphorylation.
- mapk10 group activates june/jun and elk1 by phosphorylation.
- nrg2a/140318388 [NRG2] activates erbb3b/erbb3a.
- erbb3b/erbb3a activates pik3cd group.
- The complex of erbb3b/erbb3a + erbb2 activates shc1 group by phosphorylation.
- The complex of erbb3b/erbb3a + erbb2 activates grb2b.
- erbb2 activates shc1 group by phosphorylation.
- erbb2 activates grb2b and pik3cd group.

Genes
- 140268427: phosphatidylinositol 4,5-bisphosphate 3-kinase catalytic subunit alpha isoform [K00922; EC 2.7.1.153]
- pik3cd (140271451): phosphatidylinositol 4,5-bisphosphate 3-kinase catalytic subunit delta isoform [K00922; EC 2.7.1.153]
- plcg1 (140271272): phosphatidylinositol phospholipase C, gamma-1 [K01116; EC 3.1.4.11]
- 140311549: phosphatidylinositol phospholipase C, gamma-1 [K01116; EC 3.1.4.11]
- badb (140281424): Bcl-2-antagonist of cell death [K02158]
- 140268638: phosphoinositide-3-kinase regulatory subunit alpha/beta/delta [K02649]
- pik3r2 (140269433): phosphoinositide-3-kinase regulatory subunit alpha/beta/delta [K02649]
- pik3r1 (140277336): phosphoinositide-3-kinase regulatory subunit alpha/beta/delta [K02649]
- 140309330: phosphoinositide-3-kinase regulatory subunit alpha/beta/delta [K02649]
- pik3r3b (140311459): phosphoinositide-3-kinase regulatory subunit alpha/beta/delta [K02649]
- 140311744: phosphoinositide-3-kinase regulatory subunit alpha/beta/delta [K02649]
- prkcab (140273681): classical protein kinase C alpha type [K02677; EC 2.7.11.13]
- prkcaa (140305629): classical protein kinase C alpha type [K02677; EC 2.7.11.13]
- gsk3ba (140319322): glycogen synthase kinase 3 beta [K03083; EC 2.7.11.26]
- sos2 (140270816): son of sevenless [K03099]
- 140305220: son of sevenless [K03099]
- egf (140318505): epidermal growth factor [K04357]
- egfra (140268393): epidermal growth factor receptor [K04361; EC 2.7.10.1]
- 140284905: epidermal growth factor receptor [K04361; EC 2.7.10.1]
- grb2b (140273134): growth factor receptor-bound protein 2 [K04364]
- braf (140282660): B-Raf proto-oncogene serine/threonine-protein kinase [K04365; EC 2.7.11.1]
- raf1a (140271929): RAF proto-oncogene serine/threonine-protein kinase [K04366; EC 2.7.11.1]
- map2k1 (140307154): mitogen-activated protein kinase kinase 1 [K04368; EC 2.7.12.2]
- map2k2b (140268202): mitogen-activated protein kinase kinase 2 [K04369; EC 2.7.12.2]
- map2k2a (140312073): mitogen-activated protein kinase kinase 2 [K04369; EC 2.7.12.2]
- mapk3 (140273858): mitogen-activated protein kinase 1/3 [K04371; EC 2.7.11.24]
- mapk1 (140309467): mitogen-activated protein kinase 1/3 [K04371; EC 2.7.11.24]
- elk1 (140271957): ETS domain-containing protein Elk-1 [K04375]
- 140270166: p21-activated kinase 2 [K04410; EC 2.7.11.1]
- pak2b (140312205): p21-activated kinase 2 [K04410; EC 2.7.11.1]
- 140272840: mitogen-activated protein kinase kinase 4 [K04430; EC 2.7.12.2]
- map2k4b (140278844): mitogen-activated protein kinase kinase 4 [K04430; EC 2.7.12.2]
- map2k7 (140304734): mitogen-activated protein kinase kinase 7 [K04431; EC 2.7.12.2]
- crkl (140276615): C-crk adapter molecule crk [K04438]
- 140279373: C-crk adapter molecule crk [K04438]
- crk (140314711): C-crk adapter molecule crk [K04438]
- mapk10 (140276875): mitogen-activated protein kinase 8/9/10 (c-Jun N-terminal kinase) [K04440; EC 2.7.11.24]
- mapk8b (140277983): mitogen-activated protein kinase 8/9/10 (c-Jun N-terminal kinase) [K04440; EC 2.7.11.24]
- mapk8a (140313089): mitogen-activated protein kinase 8/9/10 (c-Jun N-terminal kinase) [K04440; EC 2.7.11.24]
- mapk9 (140318150): mitogen-activated protein kinase 8/9/10 (c-Jun N-terminal kinase) [K04440; EC 2.7.11.24]
- june (140277400): transcription factor AP-1 [K04448]
- jun (140312159): transcription factor AP-1 [K04448]
- akt1 (140269747): RAC serine/threonine-protein kinase [K04456; EC 2.7.11.1]
- 140279804: RAC serine/threonine-protein kinase [K04456; EC 2.7.11.1]
- akt3b (140304838): RAC serine/threonine-protein kinase [K04456; EC 2.7.11.1]
- akt3a (140312873): RAC serine/threonine-protein kinase [K04456; EC 2.7.11.1]
- akt2 (140314585): RAC serine/threonine-protein kinase [K04456; EC 2.7.11.1]
- 140276949: calcium/calmodulin-dependent protein kinase (CaM kinase) II [K04515; EC 2.7.11.17]
- 140278111: calcium/calmodulin-dependent protein kinase (CaM kinase) II [K04515; EC 2.7.11.17]
- camk2a (140279926): calcium/calmodulin-dependent protein kinase (CaM kinase) II [K04515; EC 2.7.11.17]
- 140282110: calcium/calmodulin-dependent protein kinase (CaM kinase) II [K04515; EC 2.7.11.17]
- camk2d2 (140304608): calcium/calmodulin-dependent protein kinase (CaM kinase) II [K04515; EC 2.7.11.17]
- camk2b1 (140309501): calcium/calmodulin-dependent protein kinase (CaM kinase) II [K04515; EC 2.7.11.17]
- camk2g2 (140312840): calcium/calmodulin-dependent protein kinase (CaM kinase) II [K04515; EC 2.7.11.17]
- rps6kb1a (140279556): ribosomal protein S6 kinase beta [K04688; EC 2.7.11.1]
- 140305289: ribosomal protein S6 kinase beta [K04688; EC 2.7.11.1]
- rps6kb1b (140314508): ribosomal protein S6 kinase beta [K04688; EC 2.7.11.1]
- 140279219: E3 ubiquitin-protein ligase CBL [K04707; EC 2.3.2.27]
- cbl (140314334): E3 ubiquitin-protein ligase CBL [K04707; EC 2.3.2.27]
- erbb2 (140278750): receptor tyrosine-protein kinase erbB-2 [K05083; EC 2.7.10.1]
- erbb3b (140272040): receptor tyrosine-protein kinase erbB-3 [K05084; EC 2.7.10.1]
- erbb3a (140303498): receptor tyrosine-protein kinase erbB-3 [K05084; EC 2.7.10.1]
- nrg2a (140279233): neuregulin 2 [K05456]
- 140318388: neuregulin 2 [K05456]
- nrg3b (140278812): neuregulin 3 [K05457]
- 140312745: neuregulin 3 [K05457]
- src (140271331): tyrosine-protein kinase Src [K05704; EC 2.7.10.2]
- 140303107: tyrosine-protein kinase Src [K05704; EC 2.7.10.2]
- 140279496: p21-activated kinase 3 [K05733; EC 2.7.11.1]
- pak6b (140266930): p21-activated kinase 6 [K05735; EC 2.7.11.1]
- 140270565: p21-activated kinase 6 [K05735; EC 2.7.11.1]
- plcg2 (140306780): phosphatidylinositol phospholipase C, gamma-2 [K05859; EC 3.1.4.11]
- shc1 (140316415): SHC-transforming protein 1 [K06279]
- abl1 (140277560): abelson tyrosine-protein kinase 1 [K06619; EC 2.7.10.2]
- cdkn1bb (140307386): cyclin-dependent kinase inhibitor 1B [K06624]
- cdkn1d (140282578): cyclin-dependent kinase inhibitor 1A [K06625]
- cdkn1a (140303431): cyclin-dependent kinase inhibitor 1A [K06625]
- mtor (140272415): serine/threonine-protein kinase mTOR [K07203; EC 2.7.11.1]
- 140274008: GTPase KRas [K07827]
- kras (140306933): GTPase KRas [K07827]
- araf (140309359): A-Raf proto-oncogene serine/threonine-protein kinase [K08845; EC 2.7.11.1]
- abl2 (140311935): abelson tyrosine-protein kinase 2 [K08887; EC 2.7.10.2]
- 140281447: GRB2-associated-binding protein 1 [K09593]
- gab1 (140305885): GRB2-associated-binding protein 1 [K09593]
- 140278099: signal transducer and activator of transcription 5B [K11224]
- shc2 (140311990): SHC-transforming protein 2 [K17447]
- shc3 (140277316): SHC-transforming protein 3 [K17448]
- 140302461: SHC-transforming protein 4 [K17449]
- prkcbb (140272735): classical protein kinase C beta type [K19662; EC 2.7.11.13]
- prkcba (140305786): classical protein kinase C beta type [K19662; EC 2.7.11.13]
- prkcg (140316334): classical protein kinase C gamma type [K19663; EC 2.7.11.13]
